NAD(+) biosynthesis in Salinispira pacifica

Class: Cofactor biosynthesis. Proteins placed by automatic annotation (unreviewed entries).

Sub-pathway: iminoaspartate from L-aspartate (oxidase route)
Step 1 of 1: L-aspartate oxidase (EC 1.4.3.16). Genes: L21SP2_1446 (V5WGC9)
  L-aspartate + O2 = iminosuccinate + H2O2 [RHEA:25876]

Sub-pathway: nicotinate D-ribonucleotide from nicotinate
Step 1 of 1: nicotinate phosphoribosyltransferase (EC 6.3.4.21). Genes: L21SP2_1988 (V5WIG6)
  5-phospho-alpha-D-ribose 1-diphosphate + nicotinate + ATP + H2O = nicotinate beta-D-ribonucleotide + ADP + phosphate + diphosphate [RHEA:36163]

Sub-pathway: deamido-NAD(+) from nicotinate D-ribonucleotide
Step 1 of 1: nicotinate-nucleotide adenylyltransferase (EC 2.7.7.18). Genes: nadD (L21SP2_1441, V5WGC3)
  nicotinate beta-D-ribonucleotide + ATP + H(+) = deamido-NAD(+) + diphosphate [RHEA:22860]

Sub-pathway: NAD(+) from deamido-NAD(+) (L-Gln route)
Step 1 of 1: NAD(+) synthase (glutamine-hydrolyzing) (EC 6.3.5.1). Genes: nadE (L21SP2_0032, V5WCG6)
  deamido-NAD(+) + L-glutamine + ATP + H2O = L-glutamate + AMP + diphosphate + NAD(+) + H(+) [RHEA:24384]

Sub-pathway: quinolinate from iminoaspartate
Step 1 of 1: quinolinate synthase (EC 2.5.1.72). Genes: nadA (L21SP2_2613, V5WJX9)
  iminosuccinate + dihydroxyacetone phosphate = quinolinate + phosphate + 2 H2O + H(+) [RHEA:25888]

Not placed at a step:
Other members. Genes: L21SP2_1445 (V5WG74)
